EMBL GEMs Ensifer adhaerens Casida A: Alanine and Aspartate Metabolism
Organism: Ensifer adhaerens Casida A
6 reactions and 17 genes.
The model file names no subsystems; reactions are grouped by the subsystem or pathway that their identifiers have in BiGG, VMH, KEGG or MetaCyc, so a group may be only a fragment of its pathway.

1. Alanine racemase (ALAR), EC 5.1.1.1
   L-Alanine ⇌ D-Alanine  (cytosol)
   Genes: alr [WP_034790374_1] or alr [WP_034803986_1] or FA04_RS27995 [WP_082936596_1]

2. D-Amino acid dehydrogenase (DAAD), EC 1.4.99.1
   D-Alanine + FAD + H2O → FADH2 + Ammonium + Pyruvate  (cytosol)
   Genes: FA04_RS23260 [WP_034790377_1]

3. L-alanine transaminase (ALATA_L), EC 2.6.1.2
   2-Oxoglutarate + L-Alanine ⇌ L-Glutamate + Pyruvate  (cytosol)
   Genes: FA04_RS21275 [WP_034790116_1] or FA04_RS06640 [WP_034796568_1]

4. Aspartate transaminase (ASPTA), EC 2.6.1.1
   2-Oxoglutarate + L-Aspartate ⇌ L-Glutamate + Oxaloacetate  (cytosol)
   Genes: FA04_RS08840 [WP_034788233_1] or FA04_RS11880 [WP_034788681_1] or FA04_RS31290 [WP_034794756_1] or FA04_RS01000 [WP_034797053_1] or FA04_RS00950 [WP_034797080_1] or FA04_RS13340 [WP_034798874_1] or FA04_RS17465 [WP_034802990_1] or FA04_RS28155 [WP_034803210_1] or tatA [WP_034804559_1] or WP_051659334.1

5. Asparagine synthase (glutamine-hydrolysing) (ASNS1), EC 6.3.5.4
   L-Aspartate + ATP + L-Glutamine + H2O → AMP + L-Asparagine + L-Glutamate + H+ + Diphosphate  (cytosol)
   Genes: asnB [WP_034799209_1]

6. L-aspartate oxidase (ASPO1), EC 1.4.3.2
   L-Aspartate + H2O + O2 → Hydrogen peroxide + Ammonium + Oxaloacetate  (cytosol)
   Genes: FA04_RS04120 [WP_034804041_1]